Organism: Vulpes vulpes. Proteins placed by automatic annotation (unreviewed entries).

Member: tRNA 4-demethylwyosine synthase (AdoMet-dependent) (EC 4.1.3.44). Genes: LOC112934119 (A0A3Q7TTY4)
  N(1)-methylguanosine(37) in tRNA(Phe) + pyruvate + S-adenosyl-L-methionine = 4-demethylwyosine(37) in tRNA(Phe) + 5'-deoxyadenosine + L-methionine + CO2 + H2O [RHEA:36347]
Member: tRNA(Phe) 7-[(3-amino-3-carboxypropyl)-4-demethylwyosine(37)-N(4)]-methyltransferase (EC 2.1.1.282). Genes: TYW3 (A0A3Q7TVM8)
  4-demethyl-7-[(3S)-3-amino-3-carboxypropyl]wyosine(37) in tRNA(Phe) + S-adenosyl-L-methionine = 7-[(3S)-3-amino-3-carboxypropyl]wyosine(37) in tRNA(Phe) + S-adenosyl-L-homocysteine + H(+) [RHEA:36635]
Member: tRNA(Phe) [7-(3-amino-3-carboxypropyl)wyosine(37)-O]-methyltransferase (EC 2.1.1.290); tRNA(Phe) {7-[3-amino-3-(methoxycarbonyl)propyl]wyosine(37)-N}-methoxycarbonyltransferase (EC 2.3.1.231). Genes: LCMT2 (A0A3Q7TGR4)
  7-[(3S)-3-amino-3-carboxypropyl]wyosine(37) in tRNA(Phe) + S-adenosyl-L-methionine = 7-[(3S)-(3-amino-3-methoxycarbonyl)propyl]wyosine(37) in tRNA(Phe) + S-adenosyl-L-homocysteine [RHEA:36903]
  7-[(3S)-(3-amino-3-methoxycarbonyl)propyl]wyosine(37) in tRNA(Phe) + S-adenosyl-L-methionine + CO2 = wybutosine(37) in tRNA(Phe) + S-adenosyl-L-homocysteine + 2 H(+) [RHEA:37119]

Pathway: wybutosine-tRNA(Phe) biosynthesis (trna modification) in Vulpes vulpes.
